Medtr1g098900 targets
Medicago truncatula, PlantRegMap

Method: promoter motif matches that lie in conserved elements or pass the FunTFBS conservation filter

Targets with a functional binding site (FunTFBS) (18):
Medtr0067s0010, Medtr1g041435, Medtr1g090110, Medtr2g005740, Medtr2g032660, Medtr4g011980, Medtr4g011990, Medtr4g035820, Medtr4g081180, Medtr4g084630, Medtr5g015460, Medtr5g088570, Medtr5g090845, Medtr6g080560, Medtr7g017330, Medtr7g053210, Medtr7g094490, Medtr8g075940

Targets with a motif in a conserved element (23):
Medtr7g089080, Medtr1g094930, Medtr3g110050, Medtr6g015240, Medtr4g033400, Medtr4g079580, Medtr4g124595, Medtr7g072420, Medtr3g037100, Medtr2g096780, Medtr1g102425, Medtr8g100050, Medtr5g085200, Medtr7g056347, Medtr5g043320, Medtr8g076830, Medtr4g069530, Medtr1g010290, Medtr4g121475, Medtr7g086220, Medtr6g006770, Medtr7g008040, Medtr7g061150
